Nitrogen metabolism in Streptacidiphilus melanogenes NBRC 103184
Subsystem of EMBL GEMs Streptacidiphilus melanogenes NBRC 103184, a genome-scale metabolic model of Streptacidiphilus melanogenes NBRC 103184. It holds 9 reactions and 10 genes.
The model file names no subsystems; reactions are grouped by the subsystem or pathway that their identifiers have in BiGG, VMH, KEGG or MetaCyc, so a group may be only a fragment of its pathway.

reaction | equation | compartment | EC | gene rule | PMID
Agmatine deaminase | Agmatine + H2O => H+ + Ammonium + N-Carbamoylputrescine | cytosol | 3.5.3.12 | WP_042385315.1 | -
N-carbamoylputrescine amidohydrolase | 2 H+ + 2 H2O + N-Carbamoylputrescine => Bicarbonate + Ammonium + Putrescine | cytosol | - | WP_042380973.1 | -
Cyanate aminohydrolase | Cyanate + 3 H+ + Bicarbonate => 2 CO2 + Ammonium | cytosol | 4.2.1.104 | WP_042385167.1 | -
Allantoinase | Allantoin + H2O => Allantoate + H+ | cytosol | 3.5.2.5 | WP_042375833.1 or WP_042382919.1 or WP_042386427.1 | -
GLYCL 2 | CO2 + 5,10-Methylenetetrahydrofolate + NADH + Ammonium => Glycine + NAD+ + 5,6,7,8-Tetrahydrofolate | cytosol | 2.1.2.10 | WP_042385043.1 | -
Carboxylic acid dissociation | CO2 + H2O <=> Carbonic acid | cytosol | - | WP_042391073.1 or WP_084725834.1 | -
Nitric oxide dioxygenase | NADH + 2 Nitric oxide + 2 O2 => H+ + NAD+ + 2 Nitrate | cytosol | 1.14.12.17 | WP_042386362.1 | -
Nitric oxide dioxygenase | NADPH + 2 Nitric oxide + 2 O2 => H+ + NADP+ + 2 Nitrate | cytosol | 1.14.12.17 | WP_042386362.1 | -
Ureidoglycolate hydrolase | 2 H+ + H2O + (-)-Ureidoglycolate => CO2 + Glyoxylate + 2 Ammonium | cytosol | 3.5.3.19 | - | -

Genes: WP_042385315.1, WP_042375833.1, WP_042382919.1, WP_042386427.1, WP_042380973.1, WP_042385167.1, WP_042385043.1, WP_042391073.1, WP_084725834.1, WP_042386362.1